DTDP-L-rhamnose biosynthesis in Hypericibacter terrae

Class: Carbohydrate biosynthesis. Proteins placed by automatic annotation (unreviewed entries).

Member: dTDP-4-dehydrorhamnose 3,5-epimerase (EC 5.1.3.13). Genes: FRZ44_35670 (A0A5J6MKZ3), FRZ44_32340 (A0A5J6MPB7)
  dTDP-4-dehydro-6-deoxy-alpha-D-glucose = dTDP-4-dehydro-beta-L-rhamnose [RHEA:16969]
Member: dTDP-4-dehydrorhamnose reductase (EC 1.1.1.133). Genes: FRZ44_32360 (A0A5J6MK19)
  dTDP-beta-L-rhamnose + NADP(+) = dTDP-4-dehydro-beta-L-rhamnose + NADPH + H(+) [RHEA:21796]
